Organism: Neogobius melanostomus. Proteins placed by automatic annotation (unreviewed entries).

Member: gluconokinase (EC 2.7.1.12). Genes: ENSNMLG00000011610.1 (A0A8C6TFT4)
  D-gluconate + ATP = 6-phospho-D-gluconate + ADP + H(+) [RHEA:19433]

Pathway: D-gluconate degradation (carbohydrate acid metabolism) in Neogobius melanostomus.
